MapMan bin: Protein biosynthesis > translation elongation > eEF5 poly-P/G elongation factor activity > regulatory eEF5 hypusination
Species: Chenopodium quinoa
Database: MapMan bin assignment (MapMan store resource 546)
Identifier: 17.4.3.2
Parent bin: Protein biosynthesis > translation elongation > eEF5 poly-P/G elongation factor activity
Child terms with annotated genes: Protein biosynthesis > translation elongation > eEF5 poly-P/G elongation factor activity > regulatory eEF5 hypusination > deoxyhypusine synthase (4); Protein biosynthesis > translation elongation > eEF5 poly-P/G elongation factor activity > regulatory eEF5 hypusination > deoxyhypusine hydroxylase (2)

Protein biosynthesis > translation elongation > eEF5 poly-P/G elongation factor activity > regulatory eEF5 hypusination > deoxyhypusine synthase (4):
aur62003036-ra, aur62007842-ra, aur62027470-ra, aur62031232-ra

Protein biosynthesis > translation elongation > eEF5 poly-P/G elongation factor activity > regulatory eEF5 hypusination > deoxyhypusine hydroxylase (2):
- aur62011903-ra
- aur62024744-ra
